A KEGG organism pathway
Organism: Pseudomyxococcus hansupus (Prokaryotes > Bacteria > Myxococcota > Pseudomyxococcus)
Projected from a reference pathway through KEGG orthologs, so not all of it need apply to this organism.

## Reaction sequence 1
1. L-Aspartate => 4-Phospho-L-aspartate. ATP + L-Aspartate <=> ADP + 4-Phospho-L-aspartate (R00480, EC 2.7.2.4). Catalysed by aspartate kinase: A176_002007, A176_003458; bifunctional aspartokinase / homoserine dehydrogenase 1: A176_004771, A176_006006.
2. 4-Phospho-L-aspartate => L-Aspartate 4-semialdehyde. L-Aspartate 4-semialdehyde + Orthophosphate + NADP+ <=> 4-Phospho-L-aspartate + NADPH + H+ (R02291, EC 1.2.1.11). Catalysed by aspartate-semialdehyde dehydrogenase: A176_003956, A176_004479.
3. L-Aspartate 4-semialdehyde <=> L-Homoserine. L-Homoserine + NAD+ <=> L-Aspartate 4-semialdehyde + NADH + H+ (R01773, EC 1.1.1.3). Catalysed by bifunctional aspartokinase / homoserine dehydrogenase 1: A176_004771, A176_006006. Alternatively: L-Homoserine + NADP+ <=> L-Aspartate 4-semialdehyde + NADPH + H+ (R01775, EC 1.1.1.3). Catalysed by bifunctional aspartokinase / homoserine dehydrogenase 1: A176_004771, A176_006006.
4. L-Homoserine => O-Phospho-L-homoserine. ATP + L-Homoserine <=> ADP + O-Phospho-L-homoserine (R01771, EC 2.7.1.39). Catalysed by homoserine kinase type II: A176_004520.
5. O-Phospho-L-homoserine => L-Threonine. O-Phospho-L-homoserine + H2O <=> L-Threonine + Orthophosphate (R01466, EC 4.2.3.1). Catalysed by threonine synthase: A176_003521.

## Reaction sequence 2
1. 3-Phospho-D-glycerate <=> 3-Phosphonooxypyruvate. 3-Phospho-D-glycerate + NAD+ <=> 3-Phosphonooxypyruvate + NADH + H+ (R01513, EC 1.1.1.95). Catalysed by D-3-phosphoglycerate dehydrogenase / 2-oxoglutarate reductase: A176_000545.
2. 3-Phosphonooxypyruvate <=> O-Phospho-L-serine. O-Phospho-L-serine + 2-Oxoglutarate <=> 3-Phosphonooxypyruvate + L-Glutamate (R04173, EC 2.6.1.52). Catalysed by phosphoserine aminotransferase: A176_001944.
3. O-Phospho-L-serine => L-Serine. O-Phospho-L-serine + H2O <=> L-Serine + Orthophosphate (R00582, EC 3.1.3.3). Catalysed by phosphoserine phosphatase: A176_005879.

## Reaction sequence 3
1. Glycine + Lipoylprotein <=> [Protein]-S8-aminomethyldihydrolipoyllysine + CO2 (R03425, EC 1.4.4.2). Catalysed by glycine cleavage system P protein (glycine dehydrogenase): A176_003963.
2. [Protein]-S8-aminomethyldihydrolipoyllysine + Tetrahydrofolate <=> Dihydrolipoylprotein + 5,10-Methylenetetrahydrofolate + Ammonia (R04125, EC 2.1.2.10). Catalysed by glycine cleavage system T protein (aminomethyltransferase): A176_003965.
3. Dihydrolipoylprotein => Lipoylprotein. Dihydrolipoylprotein + NAD+ <=> Lipoylprotein + NADH + H+ (R03815, EC 1.8.1.4). Catalysed by dihydrolipoyl dehydrogenase: A176_002681.
4. From the substrate of step 2: Glycine + Tetrahydrofolate => Ammonia + 5,10-Methylenetetrahydrofolate. Glycine + Tetrahydrofolate + NAD+ <=> 5,10-Methylenetetrahydrofolate + Ammonia + CO2 + NADH + H+ (R01221, EC 1.4.1.27). Catalysed by glycine cleavage system P protein (glycine dehydrogenase): A176_003963; dihydrolipoyl dehydrogenase: A176_002681; glycine cleavage system T protein (aminomethyltransferase): A176_003965; glycine cleavage system H protein: A176_003964.

## Reaction sequence 4
1. L-Serine + L-Homocysteine => L-Cystathionine. L-Serine + L-Homocysteine <=> L-Cystathionine + H2O (R01290, EC 4.2.1.22). Catalysed by cystathionine beta-synthase: A176_004957.
2. L-Cystathionine <=> L-Cysteine. L-Cystathionine + H2O <=> L-Cysteine + Ammonia + 2-Oxobutanoate (R01001, EC 4.4.1.1). Catalysed by cystathionine gamma-lyase: A176_004962.

## Further reactions
Glycine <=> L-Serine. 5,10-Methylenetetrahydrofolate + Glycine + H2O <=> Tetrahydrofolate + L-Serine (R00945, EC 2.1.2.1). Catalysed by glycine hydroxymethyltransferase: A176_002126.
L-Serine => Pyruvate. L-Serine <=> Pyruvate + Ammonia (R00220, EC 4.3.1.17, 4.3.1.19). Catalysed by L-serine dehydratase: A176_000718; threonine dehydratase: A176_001029; L-serine/L-threonine ammonia-lyase: A176_000728.
L-2,4-Diaminobutanoate => 1,3-Diaminopropane. L-2,4-Diaminobutanoate <=> 1,3-Diaminopropane + CO2 (R07650, EC 4.1.1.86). Catalysed by L-2,4-diaminobutyrate decarboxylase: A176_000052, A176_005296.
L-Threonine <=> Glycine. L-Threonine <=> Glycine + Acetaldehyde (R00751, EC 4.1.2.48). Catalysed by threonine aldolase: A176_005549.
Glycine <=> L-2-Amino-3-oxobutanoic acid. Acetyl-CoA + Glycine <=> CoA + L-2-Amino-3-oxobutanoic acid (R00371, EC 2.3.1.29). Catalysed by glycine C-acetyltransferase: A176_004467, A176_006148.
Aminoacetone => Methylglyoxal. Aminoacetone + H2O + Oxygen <=> Methylglyoxal + Ammonia + Hydrogen peroxide (R02529, EC 1.4.3.4). Catalysed by monoamine oxidase: A176_001960.
Glycine <=> Glyoxylate. Glycine + 2-Oxoglutarate <=> Glyoxylate + L-Glutamate (R00372, EC 2.6.1.44). Catalysed by alanine-glyoxylate transaminase / serine-glyoxylate transaminase / serine-pyruvate transaminase: A176_006736.
Glycine <=> L-Allothreonine. L-Allothreonine <=> Glycine + Acetaldehyde (R06171, EC 4.1.2.48). Catalysed by threonine aldolase: A176_005549.
L-Allothreonine => L-2-Amino-3-oxobutanoic acid. L-Allothreonine + NADP+ <=> L-2-Amino-3-oxobutanoic acid + NADPH + H+ (R10851, EC 1.1.1.381). Catalysed by 3-hydroxy acid dehydrogenase / malonic semialdehyde reductase: A176_007685.
L-Threonine => 2-Oxobutanoate. L-Threonine <=> 2-Oxobutanoate + Ammonia (R00996, EC 4.3.1.19). Catalysed by threonine dehydratase: A176_001029; L-serine/L-threonine ammonia-lyase: A176_000728.
L-Serine <=> Hydroxypyruvate. L-Serine + Pyruvate <=> Hydroxypyruvate + L-Alanine (R00585, EC 2.6.1.51). Catalysed by alanine-glyoxylate transaminase / serine-glyoxylate transaminase / serine-pyruvate transaminase: A176_006736.
L-Serine <=> Glycine. L-Serine + Glyoxylate <=> Hydroxypyruvate + Glycine (R00588, EC 2.6.1.45). Catalysed by alanine-glyoxylate transaminase / serine-glyoxylate transaminase / serine-pyruvate transaminase: A176_006736.
L-Serine => L-Cysteine. L-Serine + Hydrogen sulfide <=> L-Cysteine + H2O (R00891, EC 4.2.1.22). Catalysed by cystathionine beta-synthase: A176_004957.
L-Serine => Phosphatidylserine. CDP-diacylglycerol + L-Serine <=> CMP + Phosphatidylserine (R01800, EC 2.7.8.8). Catalysed by CDP-diacylglycerol---serine O-phosphatidyltransferase: A176_004104, A176_005544.
L-Serine => L-Tryptophan. L-Serine + Indoleglycerol phosphate <=> L-Tryptophan + D-Glyceraldehyde 3-phosphate + H2O (R02722, EC 4.2.1.20). Catalysed by tryptophan synthase alpha chain: A176_000824; tryptophan synthase beta chain: A176_000825.
D-Glycerate => 2-Phospho-D-glycerate. D-Glycerate + ATP <=> 2-Phospho-D-glycerate + ADP (R08572, EC 2.7.1.165). Catalysed by glycerate 2-kinase: A176_001371.
2-Phospho-D-glycerate <=> 3-Phospho-D-glycerate (R01518, EC 5.4.2.11, 5.4.2.12). Catalysed by 2,3-bisphosphoglycerate-dependent phosphoglycerate mutase: A176_001411; 2,3-bisphosphoglycerate-independent phosphoglycerate mutase: A176_005754, A176_004337; 2,3-bisphosphoglycerate-dependent phosphoglycerate mutase: A176_004466.

## Compounds on the reference map, across all species
CO2; Ammonia; Pyruvate; Glycine; Glyoxylate; L-Aspartate; L-Serine; L-Tryptophan; L-Cysteine; Tetrahydrofolate; 2-Oxobutanoate; Choline; 5,10-Methylenetetrahydrofolate; Hydroxypyruvate; L-Threonine; 3-Phospho-D-glycerate; Sarcosine; D-Glycerate; L-Homoserine; Creatine; 5-Aminolevulinate; L-Aspartate 4-semialdehyde; Methylglyoxal; Betaine aldehyde; Guanidinoacetate; 2-Phospho-D-glycerate; Betaine; D-Serine; 1,3-Diaminopropane; O-Phospho-L-serine; N,N-Dimethylglycine; O-Phospho-L-homoserine; [Protein]-S8-aminomethyldihydrolipoyllysine; Aminoacetone; Lipoylprotein; L-Cystathionine; Phosphatidylserine; Dihydrolipoylprotein; 4-Phospho-L-aspartate; (R)-1-Aminopropan-2-ol; 3-Phosphonooxypyruvate; L-2,4-Diaminobutanoate; L-2-Amino-3-oxobutanoic acid; L-Allothreonine; Ectoine; N(gamma)-Acetyldiaminobutyrate; 5-Hydroxyectoine; N(alpha)-Acetyl-L-2,4-diaminobutyrate

The pathway described above: Glycine, serine and threonine metabolism - Pseudomyxococcus hansupus
KEGG pathway mym00260
Class: Metabolism > Amino acid metabolism

Serine is derived from 3-phospho-D-glycerate, an intermediate of glycolysis, and glycine is derived from serine. Threonine is an essential amino acid, which animals cannot synthesize. In bacteria and plants, threonine is derived from aspartate.

## Modules complete in this genome
Serine biosynthesis, glycerate-3P => serine (M00020)
Cysteine biosynthesis, homocysteine + serine => cysteine (M00338)
Threonine biosynthesis, aspartate => homoserine => threonine (M00018)
Glycine cleavage system (M00621)

## Related pathways
Glycolysis / Gluconeogenesis; Citrate cycle (TCA cycle); Purine metabolism; Alanine, aspartate and glutamate metabolism; Cysteine and methionine metabolism; Valine, leucine and isoleucine biosynthesis; Lysine biosynthesis; Arginine and proline metabolism; Cyanoamino acid metabolism; D-Amino acid metabolism; Glycerophospholipid metabolism; Sphingolipid metabolism; Pyruvate metabolism; Glyoxylate and dicarboxylate metabolism; Propanoate metabolism; Methane metabolism; Porphyrin metabolism; Sulfur metabolism
